Organism: Arabidopsis halleri
Source: PlantRegMap
Method: promoter scan with the factor's binding motif, no further support

Genes with the motif in their promoter (187):
Araha.6366s0015, Araha.8490s0020, Araha.62027s0001, Araha.8636s0005, Araha.9917s0002, Araha.48377s0001, Araha.2167s0002, Araha.11129s0005, Araha.11452s0001, Araha.6839s0002, Araha.21335s0002, Araha.1853s0002, Araha.29985s0001, Araha.38184s0001, Araha.1135s0013, Araha.22235s0002, Araha.15345s0009, Araha.71655s0001, Araha.49968s0002, Araha.1089s0005, Araha.10862s0002, Araha.7517s0004, Araha.33942s0001, Araha.1657s0004, Araha.54390s0002,
Araha.6970s0017, Araha.5328s0001, Araha.59593s0001, Araha.43278s0001, Araha.9960s0006, Araha.2306s0001, Araha.18631s0004, Araha.9474s0004, Araha.6032s0001, Araha.7517s0005, Araha.34620s0001, Araha.0626s0005, Araha.46223s0001, Araha.3212s0005, Araha.0386s0004, Araha.3702s0013, Araha.0602s0022, Araha.31973s0003, Araha.1364s0002, Araha.40378s0001, Araha.4229s0015, Araha.4005s0004, Araha.6810s0003, Araha.7720s0002, Araha.0091s0009,
Araha.4221s0002, Araha.22349s0001, Araha.2152s0033, Araha.11551s0027, Araha.54390s0001, Araha.6074s0004, Araha.6751s0005, Araha.8674s0018, Araha.24212s0001, Araha.13385s0001, Araha.5102s0001, Araha.1283s0008, Araha.0626s0004, Araha.15863s0001, Araha.6542s0008, Araha.40035s0004, Araha.18907s0001, Araha.25315s0001, Araha.3212s0006, Araha.0602s0021, Araha.31673s0014, Araha.5204s0008, Araha.4629s0011, Araha.0746s0003, Araha.20765s0005,
Araha.23423s0002, Araha.6734s0002, Araha.35998s0002, Araha.4737s0008, Araha.0881s0002, Araha.1407s0034, Araha.12789s0001, Araha.55915s0001, Araha.4235s0022, Araha.15442s0001, Araha.3702s0014, Araha.13178s0014, Araha.20874s0002, Araha.1131s0003, Araha.6074s0003, Araha.5376s0002, Araha.31476s0002, Araha.1918s0006, Araha.24127s0011, Araha.1416s0006, Araha.5635s0003, Araha.18064s0001, Araha.71001s0001, Araha.38379s0001, Araha.15988s0001,
Araha.3440s0004, Araha.6780s0003, Araha.23599s0007, Araha.20765s0006, Araha.23368s0031, Araha.0550s0019, Araha.31673s0015, Araha.20468s0009, Araha.1164s0010, Araha.3864s0004, Araha.18973s0001, Araha.4092s0012, Araha.41952s0002, Araha.4538s0001, Araha.10825s0007, Araha.47239s0002, Araha.9764s0001, Araha.1761s0001, Araha.34716s0001, Araha.2771s0006, Araha.4629s0012, Araha.4737s0007, Araha.26755s0002, Araha.6780s0001, Araha.4619s0002,
Araha.63101s0003, Araha.9293s0003, Araha.13525s0011, Araha.17000s0003, Araha.2506s0006, Araha.4935s0001, Araha.3539s0008, Araha.19218s0002, Araha.2952s0002, Araha.6424s0012, Araha.60104s0001, Araha.7784s0005, Araha.11756s0153, Araha.2286s0002, Araha.27096s0003, Araha.15726s0002, Araha.1167s0001, Araha.6839s0001, Araha.6970s0016, Araha.12985s0003, Araha.13516s0002, Araha.3931s0002, Araha.11900s0008, Araha.11949s0004, Araha.17000s0002,
Araha.11357s0004, Araha.8634s0002, Araha.2822s0009, Araha.18229s0006, Araha.34184s0001, Araha.10835s0001, Araha.33141s0001, Araha.6970s0015, Araha.15695s0016, Araha.47239s0001, Araha.44086s0001, Araha.19245s0005, Araha.3931s0003, Araha.2167s0003, Araha.58703s0001, Araha.38138s0003, Araha.1612s0001, Araha.5274s0001, Araha.40010s0002, Araha.0038s0001, Araha.1117s0003, Araha.4425s0019, Araha.36362s0001, Araha.3595s0010, Araha.19449s0001,
Araha.32575s0002, Araha.40051s0001, Araha.1323s0020, Araha.2637s0012, Araha.1101s0006, Araha.49438s0001, Araha.17553s0001, Araha.4353s0016, Araha.11129s0004, Araha.2389s0008, Araha.4538s0006, Araha.26860s0002

Regulon: Araha.15627s0025 targets
